Gudongella_oleilytica_strain_W6 (FreilichLab/Supplementary_methanogenesis): Histidine metabolism
Organism: Gudongella oleilytica
7 reactions and 9 genes.
The model file names no subsystems; reactions are grouped by the subsystem or pathway that their identifiers have in BiGG, VMH, KEGG or MetaCyc, so a group may be only a fragment of its pathway.

1. 4,5-Dihydro-4-oxo-5-imidazolepropanoate hydro-lyase, EC 4.2.1.49
   4-Imidazolone-5-propanoate <-> H2O + Urocanate  (cytosol_0)
   Genes: fig_6666666_941699_peg_1034

2. L histidine ammonia lyase urocanate forming, EC 4.3.1.3
   L-Histidine <-> Urocanate + NH3  (cytosol_0)
   Genes: fig_6666666_941699_peg_1033

3. 4-imidazolone-5-propanoate amidohydrolase, EC 3.5.2.7
   4-Imidazolone-5-propanoate + H2O <-> N-Formimino-L-glutamate  (cytosol_0)
   Genes: fig_6666666_941699_peg_88 or fig_6666666_941699_peg_1035

4. 5-Formiminotetrahydrofolate:L-glutamate N-formiminotransferase, EC 2.1.2.5
   L-Glutamate + 5-Formiminotetrahydrofolate <-> Tetrahydrofolate + N-Formimino-L-glutamate  (cytosol_0)
   Genes: fig_6666666_941699_peg_1094 or fig_6666666_941699_peg_677

5. N-Formimino-L-glutamate formiminohydrolase, EC 3.5.3.8
   L-Glutamate + Formamide -> N-Formimino-L-glutamate + H2O  (cytosol_0)
   Genes: fig_6666666_941699_peg_525

6. L-Histidinol-phosphate phosphohydrolase, EC 3.1.3.15
   L-histidinol-phosphate + H2O -> L-Histidinol + Phosphate + H+  (cytosol_0)
   Genes: fig_6666666_941699_peg_1022

7. N-Formyl-L-aspartate amidohydrolase, EC 3.5.1.15, 3.5.1.8
   N-Formyl-L-aspartate + H2O <-> Formate + L-Aspartate  (cytosol_0)
   Genes: fig_6666666_941699_peg_1953